EMBL GEMs Pseudogulbenkiania subflava DSM 22618: Fatty Acid Degradation
Organism: Pseudogulbenkiania subflava DSM 22618
3 reactions and 5 genes.
The model file names no subsystems; reactions are grouped by the subsystem or pathway that their identifiers have in BiGG, VMH, KEGG or MetaCyc, so a group may be only a fragment of its pathway.

reaction | equation | compartment | EC | gene rule | PMID
ACOAD1: Acyl-CoA dehydrogenase (butanoyl-CoA) | Crotonoyl-CoA + H+ + NADH -> Butanoyl-CoA + NAD+ | cytosol | 1.3.99.2 | WP_085276481.1 or WP_085277290.1 | -
ACOAD2: Acyl-CoA dehydrogenase (hexanoyl-CoA) | H+ + Trans-Hex-2-enoyl-CoA + NADH -> Hexanoyl-CoA (n-C6:0CoA) + NAD+ | cytosol | 1.3.1.44 | WP_085276481.1 or WP_085277094.1 or WP_085277290.1 | -
FACOAL140: Fatty acid  CoA ligase  tetradecanoate | ATP + CoA + Tetradecanoate (n-C14:0) -> AMP + Diphosphate + Tetradecanoyl-CoA (n-C14:0CoA) | cytosol | - | WP_085275435.1 or WP_085276447.1 | -

Genes: WP_085276481.1, WP_085277290.1, WP_085277094.1, WP_085275435.1, WP_085276447.1